adenosylcobalamin salvage from cobalamin

Organism: Pseudomonas fluorescens SBW25
Source: PFLU216595Cyc 22.5 (computationally predicted pathway/genome database)

Reaction steps:
1. ATP + cob(I)alamin => adenosylcobalamin + PPPi (EC 2.5.1.17; COBALADENOSYLTRANS-RXN)
   enzyme: ATP--cobalamin adenosyltransferase, encoded by PFLU_RS24165
   enzyme: cob(I)yrinic acid a,c-diamide adenosyltransferase, encoded by cobO (PFLU_RS22030)

Genes (2): PFLU_RS24165, cobO

Identifier: PWY-6268
Synonyms: vitamin B12 biosynthesis
Pathway class: Cobinamide Salvage
Evidence: computational
